Myo-inositol degradation into D-glucuronate in Paracoccidioides brasiliensis

Class: Polyol metabolism. Proteins placed by automatic annotation (unreviewed entries).

Sub-pathway: D-glucuronate from myo-inositol
Step 1 of 1: inositol oxygenase (EC 1.13.99.1). Genes: PADG_00361 (C1G0H1), PADG_02612 (C1G607)
  myo-inositol + O2 = D-glucuronate + H2O + H(+) [RHEA:23696]
